Aromatic amino acid biosynthesis in Hoeflea sp. IMCC20628

Genome GCF_001011155.1 (Alphaproteobacteria); 17 of 23 orthologous groups present.

- AroG2, 3-deoxy-D-arabino-heptulosonate 7-phosphate (DAHP) synthase (COG3200; EC 2.5.1.54): IMCC20628_RS07575 (WP_047029723.1, 457 aa)
  D-erythrose 4-phosphate + phosphoenolpyruvate + H2O = 7-phospho-2-dehydro-3-deoxy-D-arabino-heptonate + phosphate
- AroB, 3-dehydroquinate synthetase (COG0337; EC 4.2.3.4): IMCC20628_RS22405 (WP_047032053.1, 374 aa)
  7-phospho-2-dehydro-3-deoxy-D-arabino-heptonate = 3-dehydroquinate + phosphate
- AroQ, 3-dehydroquinate dehydratase (COG0757; EC 4.2.1.10): IMCC20628_RS18280 (WP_047032747.1, 148 aa)
  3-dehydroquinate = 3-dehydroshikimate + H2O
- AroE, Shikimate 5-dehydrogenase (COG0169; EC 1.1.1.25): IMCC20628_RS15325 (WP_245307788.1, 271 aa), IMCC20628_RS15335 (WP_047030950.1, 273 aa), IMCC20628_RS20855 (WP_047031799.1, 284 aa)
  shikimate + NADP(+) = 3-dehydroshikimate + NADPH + H(+)
- AroK, Shikimate kinase (COG0703; EC 2.7.1.71): IMCC20628_RS22400 (WP_047032052.1, 198 aa)
  shikimate + ATP = 3-phosphoshikimate + ADP + H(+)
- AroA, 5-enolpyruvylshikimate-3-phosphate synthase (COG0128; EC 2.5.1.19): IMCC20628_RS14000 (WP_047030725.1, 422 aa), IMCC20628_RS19860 (WP_047032803.1, 452 aa)
  3-phosphoshikimate + phosphoenolpyruvate = 5-O-(1-carboxyvinyl)-3-phosphoshikimate + phosphate
- AroC, Chorismate synthase (COG0082; EC 4.2.3.5): IMCC20628_RS13870 (WP_047030706.1, 364 aa)
  5-O-(1-carboxyvinyl)-3-phosphoshikimate = chorismate + phosphate
- PheA, Chorismate mutase (COG1605; EC 5.4.99.5): IMCC20628_RS21530 (WP_047031906.1, 98 aa)
  chorismate = prephenate
- PheA2, Prephenate dehydratase (COG0077; EC 4.2.1.51): IMCC20628_RS20080 (WP_047031667.1, 294 aa)
  prephenate + H(+) = 3-phenylpyruvate + CO2 + H2O
- TyrA, Prephenate dehydrogenase (COG0287; EC 1.3.1.12): IMCC20628_RS22485 (WP_047032066.1, 314 aa)
  prephenate + NAD(+) = 3-(4-hydroxyphenyl)pyruvate + CO2 + NADH
- TrpE, Anthranilate/para-aminobenzoate synthases component I (COG0147): IMCC20628_RS03100 (WP_047028992.1, 729 aa)
- PabA, Anthranilate/para-aminobenzoate synthase component II (glutamine amidotransferase) (COG0512): IMCC20628_RS03100 (WP_047028992.1, 729 aa)
- TrpD, Anthranilate phosphoribosyltransferase glycosyltransferase domain (COG0547; EC 2.4.2.18): IMCC20628_RS10400 (WP_047030155.1, 344 aa)
  N-(5-phospho-beta-D-ribosyl)anthranilate + diphosphate = 5-phospho-alpha-D-ribose 1-diphosphate + anthranilate
- TrpF, Phosphoribosylanthranilate isomerase (COG0135; EC 5.3.1.24): IMCC20628_RS20645 (WP_047031764.1, 221 aa)
  N-(5-phospho-beta-D-ribosyl)anthranilate = 1-(2-carboxyphenylamino)-1-deoxy-D-ribulose 5-phosphate
- TrpC, Indole-3-glycerol phosphate synthase (COG0134; EC 4.1.1.48): IMCC20628_RS10405 (WP_047030156.1, 270 aa)
  1-(2-carboxyphenylamino)-1-deoxy-D-ribulose 5-phosphate + H(+) = (1S,2R)-1-C-(indol-3-yl)glycerol 3-phosphate + CO2 + H2O
- TrpA, Tryptophan synthase alpha chain (COG0159; EC 4.2.1.20): IMCC20628_RS20655 (WP_047031766.1, 279 aa)
  (1S,2R)-1-C-(indol-3-yl)glycerol 3-phosphate + L-serine = D-glyceraldehyde 3-phosphate + L-tryptophan + H2O
- TrpB, Tryptophan synthase beta chain (COG0133; EC 4.2.1.20): IMCC20628_RS20650 (WP_047031765.1, 406 aa)
  (1S,2R)-1-C-(indol-3-yl)glycerol 3-phosphate + L-serine = D-glyceraldehyde 3-phosphate + L-tryptophan + H2O
Not found in this genome: AroGA (COG2876), AroG1 (COG0722), AroD (COG0710), AroK2 (COG1685), AroH (COG4401), TrpB2 (COG1350)
